Pathway: Glycerolipid metabolism - Haemophilus parainfluenzae
KEGG pathway hpr00561
Organism: Haemophilus parainfluenzae (Prokaryotes > Bacteria > other Gammaproteobacteria > Haemophilus)
Derived from the reference map by orthology, which does not show that the pathway is active here.
Class: Metabolism > Lipid metabolism

Reactions
* sn-Glycerol 3-phosphate => 1-Acyl-sn-glycerol 3-phosphate. sn-Glycerol 3-phosphate + Acyl-CoA <=> 1-Acyl-sn-glycerol 3-phosphate + CoA (R00851, EC 2.3.1.15). Catalysed by glycerol-3-phosphate O-acyltransferase: PARA_09230.
* 1-Acyl-sn-glycerol 3-phosphate => Phosphatidate. Phosphatidate + CoA <=> 1-Acyl-sn-glycerol 3-phosphate + Acyl-CoA (R02241, EC 2.3.1.51). Catalysed by 1-acyl-sn-glycerol-3-phosphate acyltransferase: PARA_08680.
* Glycerol => sn-Glycerol 3-phosphate. ATP + Glycerol <=> ADP + sn-Glycerol 3-phosphate (R00847, EC 2.7.1.30). Catalysed by glycerol kinase: PARA_07840.
* Acyl phosphate + sn-Glycerol 3-phosphate => 1-Acyl-sn-glycerol 3-phosphate. Acyl phosphate + sn-Glycerol 3-phosphate <=> 1-Acyl-sn-glycerol 3-phosphate + Orthophosphate (R12241, EC 2.3.1.275). Catalysed by acyl phosphate:glycerol-3-phosphate acyltransferase: PARA_08540.
* 1,2-Diacyl-sn-glycerol => Phosphatidate. ATP + 1,2-Diacyl-sn-glycerol <=> ADP + Phosphatidate (R02240, EC 2.7.1.107). Catalysed by diacylglycerol kinase (ATP): PARA_02960.
* Acyl-[acyl-carrier protein] => Acyl phosphate. Acyl-[acyl-carrier protein] + Orthophosphate <=> Acyl phosphate + Acyl-carrier protein (R12240, EC 2.3.1.274). Catalysed by phosphate acyltransferase: PARA_02490.
